# Araha.21058s0001 targets

Organism: Arabidopsis halleri
Source: PlantRegMap
Method: promoter scan with the factor's binding motif, no further support

Genes with the motif in their promoter (397):
Araha.0091s0001, Araha.0091s0002, Araha.0146s0002, Araha.0298s0003, Araha.0303s0006, Araha.0330s0006, Araha.0391s0013, Araha.0396s0007, Araha.0396s0008, Araha.0396s0010, Araha.0488s0003, Araha.0490s0006, Araha.0509s0005, Araha.0513s0003, Araha.0529s0008, Araha.0550s0045, Araha.0572s0002, Araha.0602s0031, Araha.0632s0009, Araha.0632s0028, Araha.0709s0002, Araha.0709s0008, Araha.0740s0003, Araha.0796s0001, Araha.0937s0004,
Araha.0971s0015, Araha.10129s0002, Araha.10191s0003, Araha.10230s0012, Araha.10590s0007, Araha.10628s0002, Araha.10656s0003, Araha.10657s0001, Araha.10723s0004, Araha.10763s0001, Araha.10789s0010, Araha.10872s0002, Araha.1089s0005, Araha.1089s0015, Araha.1089s0016, Araha.10914s0001, Araha.10953s0003, Araha.10973s0001, Araha.11129s0005, Araha.11246s0001, Araha.1131s0001, Araha.11408s0002, Araha.11551s0021, Araha.1159s0007, Araha.1164s0002,
Araha.11664s0002, Araha.11664s0010, Araha.11756s0146, Araha.11756s0318, Araha.11756s0319, Araha.11756s0444, Araha.11841s0001, Araha.11900s0007, Araha.11909s0005, Araha.12076s0003, Araha.12163s0001, Araha.12168s0002, Araha.12280s0002, Araha.12285s0005, Araha.12285s0006, Araha.12381s0006, Araha.12673s0001, Araha.12776s0014, Araha.12786s0004, Araha.12857s0006, Araha.1289s0002, Araha.12966s0001, Araha.1298s0015, Araha.13036s0001, Araha.13230s0002,
Araha.13408s0001, Araha.13567s0006, Araha.13647s0001, Araha.13696s0006, Araha.1373s0004, Araha.13773s0004, Araha.13883s0002, Araha.13948s0001, Araha.1407s0035, Araha.1407s0036, Araha.1412s0010, Araha.1412s0011, Araha.14169s0020, Araha.14402s0005, Araha.14454s0001, Araha.1445s0002, Araha.14473s0007, Araha.14574s0004, Araha.14757s0006, Araha.1482s0002, Araha.14832s0001, Araha.14898s0002, Araha.1503s0012, Araha.1512s0004, Araha.15276s0001,
Araha.15432s0001, Araha.15447s0009, Araha.15627s0026, Araha.1578s0013, Araha.1578s0014, Araha.1578s0023, Araha.15805s0006, Araha.15863s0002, Araha.1614s0005, Araha.1654s0005, Araha.1657s0001, Araha.16626s0002, Araha.16686s0001, Araha.16804s0020, Araha.16804s0021, Araha.16829s0001, Araha.17080s0004, Araha.17115s0001, Araha.17302s0002, Araha.17323s0001, Araha.1735s0008, Araha.17390s0006, Araha.1744s0011, Araha.1744s0012, Araha.17616s0001,
Araha.17616s0008, Araha.1761s0002, Araha.1787s0005, Araha.1819s0008, Araha.18229s0006, Araha.18368s0001, Araha.18435s0001, Araha.18459s0004, Araha.18507s0001, Araha.18545s0006, Araha.18757s0001, Araha.18948s0004, Araha.19020s0001, Araha.1905s0002, Araha.19064s0001, Araha.19152s0003, Araha.19245s0005, Araha.19446s0001, Araha.19506s0001, Araha.19790s0003, Araha.19790s0005, Araha.19794s0001, Araha.19845s0002, Araha.19950s0001, Araha.20405s0006,
Araha.2050s0005, Araha.2050s0006, Araha.2056s0007, Araha.20765s0003, Araha.20846s0004, Araha.2084s0006, Araha.21006s0002, Araha.21076s0008, Araha.2133s0005, Araha.2138s0006, Araha.2152s0010, Araha.21654s0003, Araha.21886s0001, Araha.22010s0001, Araha.22050s0001, Araha.22112s0002, Araha.22181s0001, Araha.22349s0001, Araha.22349s0002, Araha.22350s0003, Araha.2286s0002, Araha.23046s0005, Araha.2321s0004, Araha.2321s0008, Araha.23368s0017,
Araha.23575s0002, Araha.2363s0010, Araha.23810s0012, Araha.24034s0001, Araha.2407s0002, Araha.24225s0001, Araha.24247s0004, Araha.24263s0001, Araha.24337s0004, Araha.24559s0001, Araha.2459s0004, Araha.24719s0001, Araha.24789s0010, Araha.24867s0012, Araha.25099s0006, Araha.25299s0016, Araha.25299s0019, Araha.2549s0013, Araha.2583s0003, Araha.25874s0012, Araha.25874s0013, Araha.25896s0002, Araha.25909s0001, Araha.2596s0002, Araha.2611s0002,
Araha.26225s0004, Araha.26377s0002, Araha.26665s0001, Araha.2672s0001, Araha.26942s0007, Araha.26942s0010, Araha.27194s0003, Araha.27285s0003, Araha.27367s0001, Araha.27481s0002, Araha.27544s0003, Araha.27544s0006, Araha.27788s0004, Araha.28223s0001, Araha.28276s0004, Araha.28348s0002, Araha.2866s0002, Araha.28820s0004, Araha.28833s0008, Araha.28943s0005, Araha.28943s0008, Araha.2912s0005, Araha.2912s0006, Araha.2923s0009, Araha.29249s0001,
Araha.29341s0002, Araha.2977s0005, Araha.29818s0001, Araha.30213s0004, Araha.3045s0002, Araha.30656s0001, Araha.31635s0002, Araha.3199s0005, Araha.3202s0015, Araha.32389s0001, Araha.32416s0002, Araha.3287s0020, Araha.33603s0001, Araha.33986s0001, Araha.3403s0001, Araha.3403s0015, Araha.34065s0003, Araha.3440s0005, Araha.34593s0002, Araha.34731s0002, Araha.35221s0001, Araha.35276s0007, Araha.35300s0001, Araha.3539s0020, Araha.3539s0021,
Araha.35580s0011, Araha.37157s0001, Araha.37254s0001, Araha.3727s0001, Araha.37537s0004, Araha.37560s0004, Araha.37560s0005, Araha.3772s0003, Araha.3796s0002, Araha.3798s0001, Araha.38578s0001, Araha.3868s0003, Araha.39335s0003, Araha.39644s0001, Araha.3974s0006, Araha.3974s0013, Araha.4012s0002, Araha.4024s0013, Araha.4041s0001, Araha.4056s0016, Araha.40915s0001, Araha.4092s0003, Araha.40988s0001, Araha.4168s0001, Araha.41871s0002,
Araha.4203s0002, Araha.42154s0001, Araha.42290s0002, Araha.4235s0021, Araha.4249s0002, Araha.4299s0003, Araha.43105s0001, Araha.4378s0004, Araha.4394s0001, Araha.4414s0018, Araha.44509s0001, Araha.4462s0002, Araha.4507s0012, Araha.4507s0020, Araha.45111s0002, Araha.45289s0001, Araha.4538s0029, Araha.45552s0001, Araha.45936s0002, Araha.4647s0018, Araha.46488s0001, Araha.4660s0004, Araha.4685s0004, Araha.4737s0005, Araha.4765s0002,
Araha.47829s0001, Araha.4815s0003, Araha.48198s0001, Araha.4822s0006, Araha.48281s0001, Araha.4830s0001, Araha.4857s0002, Araha.4860s0016, Araha.4945s0002, Araha.49666s0002, Araha.49751s0001, Araha.49879s0006, Araha.49938s0001, Araha.51704s0003, Araha.5178s0002, Araha.52945s0001, Araha.53464s0001, Araha.5366s0012, Araha.5372s0004, Araha.5385s0003, Araha.5438s0003, Araha.5509s0006, Araha.5510s0002, Araha.5540s0015, Araha.5635s0002,
Araha.5714s0003, Araha.5814s0003, Araha.5826s0009, Araha.5855s0001, Araha.58577s0001, Araha.5903s0004, Araha.5927s0002, Araha.5929s0004, Araha.59913s0001, Araha.6121s0003, Araha.61250s0002, Araha.6159s0003, Araha.6292s0004, Araha.63303s0001, Araha.6339s0002, Araha.6339s0003, Araha.6339s0004, Araha.6343s0006, Araha.63584s0001, Araha.6365s0005, Araha.6420s0001, Araha.65334s0001, Araha.65387s0006, Araha.6604s0006, Araha.67155s0001,
Araha.6755s0003, Araha.67639s0001, Araha.68020s0001, Araha.6970s0013, Araha.7025s0005, Araha.7025s0006, Araha.7037s0002, Araha.7037s0003, Araha.71473s0001, Araha.7189s0008, Araha.7240s0002, Araha.7242s0001, Araha.7283s0017, Araha.7381s0001, Araha.7381s0004, Araha.7551s0007, Araha.7575s0001, Araha.7600s0001, Araha.7612s0006, Araha.7802s0023, Araha.7839s0001, Araha.7900s0005, Araha.7913s0004, Araha.7962s0007, Araha.8092s0021,
Araha.8266s0004, Araha.8269s0010, Araha.8311s0001, Araha.8488s0006, Araha.8678s0010, Araha.8792s0001, Araha.8888s0007, Araha.8974s0006, Araha.8974s0010, Araha.9032s0006, Araha.9209s0003, Araha.9424s0002, Araha.9553s0002, Araha.9637s0001, Araha.9655s0003, Araha.9764s0015, Araha.9823s0001, Araha.9836s0001, Araha.9836s0002, Araha.9862s0002, Araha.9951s0001, Araha.9992s0008
